Organism: Homo sapiens
Modification: phosphorylation
Evidence: text mining, prediction, high-throughput screens or automatic expansion of pathway diagrams; not curated as such by hand; the effect may be indirect

Proteins and sites reported downstream:
- SP1: Thr453 [REACH; PMID 23148884]; Thr739 [REACH; PMID 23148884]

Upstream protein: IFI44
Protein name: Interferon-induced protein 44